L-isoleucine biosynthesis in Marine Group I thaumarchaeote

Class: Amino-acid biosynthesis. Proteins placed by automatic annotation (unreviewed entries).

Sub-pathway: L-isoleucine from 2-oxobutanoate
Step 1 of 4: acetolactate synthase (EC 2.2.1.6). Genes: ilvB (HX834_02055, A0A7K4MY11), ilvN (HX834_02050, A0A7K4MYI3)
  2 pyruvate + H(+) = (2S)-2-acetolactate + CO2 [RHEA:25249]
Step 2 of 4: ketol-acid reductoisomerase (NADP(+)) (EC 1.1.1.86); ketol-acid reductoisomerase [NAD(P)(+)] (EC 1.1.1.383); ketol-acid reductoisomerase (NAD(+)) (EC 1.1.1.382). Genes: ilvC (HX834_03775, A0A7K4MZQ2)
  (2R)-2,3-dihydroxy-3-methylbutanoate + NADP(+) = (2S)-2-acetolactate + NADPH + H(+) [RHEA:22068]
  (2R,3R)-2,3-dihydroxy-3-methylpentanoate + NADP(+) = (S)-2-ethyl-2-hydroxy-3-oxobutanoate + NADPH + H(+) [RHEA:13493]
  (2R)-2,3-dihydroxy-3-methylbutanoate + NAD(+) = (2S)-2-acetolactate + NADH + H(+) [RHEA:30627]
Step 3 of 4: dihydroxy-acid dehydratase (EC 4.2.1.9). Genes: ilvD (HX834_05265, A0A7K4NFG7)
  (2R,3R)-2,3-dihydroxy-3-methylpentanoate = (S)-3-methyl-2-oxopentanoate + H2O [RHEA:27694]
  (2R)-2,3-dihydroxy-3-methylbutanoate = 3-methyl-2-oxobutanoate + H2O [RHEA:24809]
Step 4 of 4: branched-chain-amino-acid transaminase (EC 2.6.1.42). Genes: ilvE (HX834_00165, A0A7K4MX03)
  L-leucine + 2-oxoglutarate = 4-methyl-2-oxopentanoate + L-glutamate [RHEA:18321]
  L-valine + 2-oxoglutarate = 3-methyl-2-oxobutanoate + L-glutamate [RHEA:24813]
  L-isoleucine + 2-oxoglutarate = (S)-3-methyl-2-oxopentanoate + L-glutamate [RHEA:24801]
Step 4 of 4: branched-chain-amino-acid transaminase (EC 2.6.1.42). Genes: ilvE (HX834_00460, A0A7K4NDE1)
  L-valine + 2-oxoglutarate = 3-methyl-2-oxobutanoate + L-glutamate [RHEA:24813]
  L-isoleucine + 2-oxoglutarate = (S)-3-methyl-2-oxopentanoate + L-glutamate [RHEA:24801]
  L-leucine + 2-oxoglutarate = 4-methyl-2-oxopentanoate + L-glutamate [RHEA:18321]

Not placed at a step:
Other members. Genes: HX834_06155 (A0A7K4N0B3), HX834_06275 (A0A7K4N0L1)
